A KEGG organism pathway
Organism: Gordonia sp. KTR9 (Prokaryotes > Bacteria > Actinomycetota > Gordonia)
Genes are placed on KEGG's reference pathway by orthology. The organism may not use every step.

Genes:
- KTR9_4497: hypothetical protein [K10979]
- KTR9_4500: ATP-dependent DNA ligase [K01971; EC 6.5.1.1]
- KTR9_5426: ATP-dependent DNA ligase [K01971; EC 6.5.1.1]

This pathway is Non-homologous end-joining - Gordonia sp. KTR9.
KEGG pathway gor03450
Class: Genetic Information Processing > Replication and repair
